Cell cycle organisation > mitosis and meiosis > sister chromatid separation
Gossypium hirsutum, MapMan bin assignment (PLAZA 5.0)

Identifier: 13.3.4
Parent bin: Cell cycle organisation > mitosis and meiosis
Child terms with annotated genes: Cell cycle organisation > mitosis and meiosis > sister chromatid separation > cohesin regulator complex (18); Cell cycle organisation > mitosis and meiosis > sister chromatid separation > cohesin loading (8); Cell cycle organisation > mitosis and meiosis > sister chromatid separation > cohesin establishment (25); Cell cycle organisation > mitosis and meiosis > sister chromatid separation > cohesin dissociation (8); Cell cycle organisation > mitosis and meiosis > sister chromatid separation > spindle assembly checkpoint machinery (27); Cell cycle organisation > mitosis and meiosis > sister chromatid separation > meiosis II spindle orientation (4)

Cell cycle organisation > mitosis and meiosis > sister chromatid separation > cohesin regulator complex (18):
- Gohir.D04G070101
- Gohir.A11G118700
- Gohir.A08G227800
- Gohir.A13G089345
- Gohir.A13G115300
- Gohir.D07G219350
- Gohir.A07G213150
- Gohir.A07G213200
- Gohir.D05G079700
- Gohir.D08G037601
- Gohir.D08G248100
- Gohir.A05G246800
- Gohir.A08G026800
- Gohir.D13G118300
- Gohir.A05G076900
- Gohir.A05G331501
- Gohir.D11G123600
- Gohir.D05G248250

Cell cycle organisation > mitosis and meiosis > sister chromatid separation > cohesin loading (8):
Gohir.D09G009300, Gohir.A03G022700, Gohir.A08G165500, Gohir.A11G028800, Gohir.A09G010200, Gohir.D11G027300, Gohir.D03G146000, Gohir.D08G184200

Cell cycle organisation > mitosis and meiosis > sister chromatid separation > cohesin establishment (25):
Gohir.D01G180700, Gohir.D09G067600, Gohir.A05G058600, Gohir.D09G131000, Gohir.D06G130600, Gohir.A07G031600, Gohir.D03G068466, Gohir.D06G211200, Gohir.A06G203800, Gohir.A06G125300, Gohir.D05G345901, Gohir.D05G060800, Gohir.A06G204001, Gohir.D07G035400, Gohir.D06G217750, Gohir.A06G209800, Gohir.D04G105401, Gohir.A06G100800, Gohir.A09G067800, Gohir.D07G149700, Gohir.A01G188800, Gohir.D05G060700, Gohir.A09G134500, Gohir.D06G103000, Gohir.A05G058700

Cell cycle organisation > mitosis and meiosis > sister chromatid separation > cohesin dissociation (8):
- Gohir.A01G176651
- Gohir.A05G107100
- Gohir.A05G292300
- Gohir.D06G176308
- Gohir.D05G293300
- Gohir.D01G167432
- Gohir.A06G168700
- Gohir.D05G107200

Cell cycle organisation > mitosis and meiosis > sister chromatid separation > spindle assembly checkpoint machinery (27):
Gohir.A01G156300, Gohir.A03G129700, Gohir.A03G183200, Gohir.A05G232400, Gohir.A05G282600, Gohir.A05G331300, Gohir.A06G005800, Gohir.A06G041700, Gohir.A06G043800, Gohir.A06G144400, Gohir.A12G162800, Gohir.A13G046300, Gohir.A13G055500, Gohir.D01G154000, Gohir.D02G155000, Gohir.D02G204800, Gohir.D04G069900, Gohir.D05G234800, Gohir.D05G283800, Gohir.D05G283802, Gohir.D06G001600, Gohir.D06G042700, Gohir.D06G044700, Gohir.D06G150100, Gohir.D12G165900,
Gohir.D13G045401, Gohir.D13G066600

Cell cycle organisation > mitosis and meiosis > sister chromatid separation > meiosis II spindle orientation (4):
Gohir.1Z049461, Gohir.D07G189401, Gohir.A07G182600, Gohir.A09G117000
